Starch and sucrose metabolism - Pukyongia salina
KEGG pathway aue00500
Organism: Pukyongia salina (Prokaryotes > Bacteria > Bacteroidota > Pukyongia)
Genes are placed on KEGG's reference pathway by orthology. The organism may not use every step.
Only part of this genome's gene assignments is listed here.
Class: Metabolism > Carbohydrate metabolism

Reactions
- ADP-glucose => Amylose. ADP-glucose + Amylose <=> ADP + Amylose (R02421, EC 2.4.1.21). Catalysed by starch synthase: C5O00_06385.
- Amylose <=> Starch (R02110, EC 2.4.1.18). Catalysed by 1,4-alpha-glucan branching enzyme: C5O00_11505.
- D-Glucose 1-phosphate <=> D-Glucose 6-phosphate (R08639, EC 5.4.2.2). Catalysed by phosphoglucomutase: C5O00_14325.
- D-Glucose => D-Glucose 6-phosphate. ATP + D-Glucose <=> ADP + D-Glucose 6-phosphate (R00299, EC 2.7.1.2). Catalysed by glucokinase: C5O00_11450.
- beta-D-Glucose 1-phosphate <=> D-Glucose 6-phosphate (R11310, EC 5.4.2.6). Catalysed by beta-phosphoglucomutase: pgmB (C5O00_11205).
- Maltose => D-Glucose. Maltose + H2O <=> 2 D-Glucose (R00028, EC 3.2.1.20). Catalysed by alpha-glucosidase: C5O00_11500.
- Sucrose => D-Glucose + D-Fructose. Sucrose + H2O <=> D-Fructose + D-Glucose (R00801, EC 3.2.1.20). Catalysed by alpha-glucosidase: C5O00_11500.
- D-Fructose => D-Fructose 6-phosphate. ATP + D-Fructose <=> ADP + D-Fructose 6-phosphate (R00760, EC 2.7.1.4). Catalysed by fructokinase: C5O00_07350.
